Organism: Trichuris suis. Proteins placed by automatic annotation (unreviewed entries).

Member: retinol O-fatty-acyltransferase (EC 2.3.1.76); diacylglycerol O-acyltransferase (EC 2.3.1.20). Genes: M513_06784 (A0A085M5A7)
  2,3-di-(9Z)-octadecenoyl-sn-glycerol + (9Z)-octadecenoyl-CoA = 1,2,3-tri-(9Z-octadecenoyl)-glycerol + CoA [RHEA:38439]
  1-O-(9Z-octadecyl)-3-(9Z-octadecenoyl)-glycerol + (9Z)-octadecenoyl-CoA = 1-O-(9Z-octadecenyl)-2,3-di-(9Z-octadecenoyl)glycerol + CoA [RHEA:55344]
  all-trans-retinol + hexadecanoyl-CoA = all-trans-retinyl hexadecanoate + CoA [RHEA:38175]
  1,2-di-(9Z-octadecenoyl)-sn-glycerol + hexadecanoyl-CoA = 1,2-di-(9Z)-octadecenoyl-3-hexadecanoyl-sn-glycerol + CoA [RHEA:38163]
  1-octadecanoyl-2-(5Z,8Z,11Z,14Z-eicosatetraenoyl)-sn-glycerol + (9Z)-octadecenoyl-CoA = 1-octadecanoyl-2-(5Z,8Z,11Z,14Z)-eicosatetraenoyl-3-(9Z)-octadecenoyl-sn-glycerol + CoA [RHEA:38307]
  all-trans-retinol + an acyl-CoA = an all-trans-retinyl ester + CoA [RHEA:11488]
  1-O-(9Z-octadecenyl)-glycerol + (9Z)-octadecenoyl-CoA = 1-O-(9Z-octadecyl)-3-(9Z-octadecenoyl)-glycerol + CoA [RHEA:55340]
  2-(9Z-octadecenoyl)-glycerol + (9Z)-octadecenoyl-CoA = 1,2-di-(9Z-octadecenoyl)-sn-glycerol + CoA [RHEA:37911]
  1-(9Z-octadecenoyl)-glycerol + (9Z)-octadecenoyl-CoA = 1,2-di-(9Z-octadecenoyl)-glycerol + CoA [RHEA:37915]
  2-(9Z-octadecenoyl)-glycerol + hexadecanoyl-CoA = 1-hexadecanoyl-2-(9Z-octadecenoyl)-sn-glycerol + CoA [RHEA:38071]
  an acyl-CoA + a 1,2-diacyl-sn-glycerol = a triacyl-sn-glycerol + CoA [RHEA:10868]
  1,2-di-(9Z-octadecenoyl)-glycerol + (9Z)-octadecenoate + H(+) = 1,2,3-tri-(9Z-octadecenoyl)-glycerol + H2O [RHEA:38379]
  13-cis-retinol + hexadecanoyl-CoA = 13-cis-retinyl hexadecanoate + CoA [RHEA:55296]
  hexadecane-1,2-diol + 2 hexadecanoyl-CoA = 1,2-O,O-dihexadecanoyl-1,2-hexadecanediol + 2 CoA [RHEA:38211]
  1,3-di-(9Z-octadecenoyl)-glycerol + (9Z)-octadecenoyl-CoA = 1,2,3-tri-(9Z-octadecenoyl)-glycerol + CoA [RHEA:38435]
  hexadecane-1,2-diol + hexadecanoyl-CoA = 2-hydroxyhexadecyl hexadecanoate + CoA [RHEA:38171]
  1,2-di-(9Z-octadecenoyl)-sn-glycerol + (9Z)-octadecenoyl-CoA = 1,2,3-tri-(9Z-octadecenoyl)-glycerol + CoA [RHEA:38219]
  hexadecan-1-ol + hexadecanoyl-CoA = hexadecyl hexadecanoate + CoA [RHEA:38167]

Pathway: glycerolipid metabolism (lipid metabolism) in Trichuris suis.
